A KEGG organism pathway
Organism: Piscinibacter gummiphilus (Prokaryotes > Bacteria > Betaproteobacteria > Piscinibacter)
Projected from a reference pathway through KEGG orthologs, so not all of it need apply to this organism.

[Reactions]
3-Oxo-OPC8-CoA => OPC6-CoA. OPC6-CoA + Acetyl-CoA <=> CoA + 3-Oxo-OPC8-CoA (R07891, EC 2.3.1.16). Catalysed by acetyl-CoA acyltransferase: A4W93_04650, A4W93_05900, A4W93_06005, A4W93_07275, A4W93_13665.
3-Oxo-OPC6-CoA => OPC4-CoA. OPC4-CoA + Acetyl-CoA <=> CoA + 3-Oxo-OPC6-CoA (R07895, EC 2.3.1.16). Catalysed by acetyl-CoA acyltransferase: A4W93_04650, A4W93_05900, A4W93_06005, A4W93_07275, A4W93_13665.
3-Oxo-OPC4-CoA => (+)-7-Isojasmonic acid CoA. (+)-7-Isojasmonic acid CoA + Acetyl-CoA <=> CoA + 3-Oxo-OPC4-CoA (R07899, EC 2.3.1.16). Catalysed by acetyl-CoA acyltransferase: A4W93_04650, A4W93_05900, A4W93_06005, A4W93_07275, A4W93_13665.
Phosphatidylcholine => (9Z,12Z,15Z)-Octadecatrienoic acid. Phosphatidylcholine + H2O <=> 1-Acyl-sn-glycero-3-phosphocholine + (9Z,12Z,15Z)-Octadecatrienoic acid (R07859, EC 3.1.1.4). Catalysed by phospholipase A1/A2: A4W93_27045.
Phosphatidylcholine => (9Z,12Z,15Z)-Octadecatrienoic acid. Phosphatidylcholine + H2O <=> 2-Acyl-sn-glycero-3-phosphocholine + (9Z,12Z,15Z)-Octadecatrienoic acid (R07860, EC 3.1.1.32). Catalysed by phospholipase A1/A2: A4W93_27045.

The pathway described above: alpha-Linolenic acid metabolism - Piscinibacter gummiphilus
KEGG pathway rgu00592
Class: Metabolism > Lipid metabolism
